TRNA-queuosine biosynthesis in Labilibaculum manganireducens

Class: tRNA modification. Proteins placed by automatic annotation (unreviewed entries).

Member: tRNA-guanosine(34) preQ1 transglycosylase (EC 2.4.2.29). Genes: tgt (BZG01_17345, A0A2N3HWJ6)
  7-aminomethyl-7-carbaguanine + guanosine(34) in tRNA = 7-aminomethyl-7-carbaguanosine(34) in tRNA + guanine [RHEA:24104]
Member: S-adenosylmethionine:tRNA ribosyltransferase-isomerase (EC 2.4.99.17). Genes: queA (BZG01_10285, A0A2N3I8L7), queA (BZG01_03375, A0A2N3IEQ8)
  7-aminomethyl-7-carbaguanosine(34) in tRNA + S-adenosyl-L-methionine = epoxyqueuosine(34) in tRNA + adenine + L-methionine + 2 H(+) [RHEA:32155]
Member: epoxyqueuosine reductase (EC 1.17.99.6). Genes: queG (BZG01_10985, A0A2N3I7R0)
  epoxyqueuosine(34) in tRNA + AH2 = queuosine(34) in tRNA + A + H2O [RHEA:32159]
